L-homocysteine biosynthesis in Caldilinea aerophila DSM 14535 = NBRC 104270

Class: Amino-acid biosynthesis. Proteins placed by automatic annotation (unreviewed entries).

Sub-pathway: L-homocysteine from S-adenosyl-L-homocysteine
Step 1 of 1: adenosylhomocysteinase (EC 3.13.2.1). Genes: ahcY (CLDAP_17750, I0I3H7)
  S-adenosyl-L-homocysteine + H2O = L-homocysteine + adenosine [RHEA:21708]
